Pathway: Valine, leucine and isoleucine degradation - Pedobacter roseus
KEGG pathway proe00280
Organism: Pedobacter roseus (Prokaryotes > Bacteria > Bacteroidota > Pedobacter)
Genes are placed on KEGG's reference pathway by orthology. The organism may not use every step.
Class: Metabolism > Amino acid metabolism

Leucine degradation, leucine => acetoacetate + acetyl-CoA (module M00036, partly present):
Step 1: L-Leucine <=> 4-Methyl-2-oxopentanoate. L-Leucine + 2-Oxoglutarate <=> 4-Methyl-2-oxopentanoate + L-Glutamate (R01090, EC 2.6.1.42). Catalysed by branched-chain amino acid aminotransferase: H9L23_15755, ilvE (H9L23_17075), H9L23_23640.
Step 2: 4-Methyl-2-oxopentanoate + Enzyme N6-(lipoyl)lysine => [Dihydrolipoyllysine-residue (2-methylpropanoyl)transferase] S-(3-methylbutanoyl)dihydrolipoyllysine. 4-Methyl-2-oxopentanoate + Thiamin diphosphate <=> 3-Methyl-1-hydroxybutyl-ThPP + CO2 (R07601, EC 1.2.4.4). Catalysed by 2-oxoisovalerate dehydrogenase E1 component: H9L23_19640. Then: 3-Methyl-1-hydroxybutyl-ThPP + Enzyme N6-(lipoyl)lysine <=> [Dihydrolipoyllysine-residue (2-methylpropanoyl)transferase] S-(3-methylbutanoyl)dihydrolipoyllysine + Thiamin diphosphate (R07602, EC 1.2.4.4). Catalysed by 2-oxoisovalerate dehydrogenase E1 component: H9L23_19640.
Step 3: [Dihydrolipoyllysine-residue (2-methylpropanoyl)transferase] S-(3-methylbutanoyl)dihydrolipoyllysine => 3-Methylbutanoyl-CoA + Enzyme N6-(dihydrolipoyl)lysine. Reaction R04097. No gene is listed for this step.
Step 4: Enzyme N6-(dihydrolipoyl)lysine => Enzyme N6-(lipoyl)lysine. Enzyme N6-(dihydrolipoyl)lysine + NAD+ <=> Enzyme N6-(lipoyl)lysine + NADH + H+ (R07618, EC 1.8.1.4). Catalysed by dihydrolipoyl dehydrogenase: lpdA (H9L23_25175), lpdA (H9L23_06125).
Step 5: From the product of step 3: 3-Methylbutanoyl-CoA => 3-Methylcrotonyl-CoA. Reaction R04095. No gene is listed for this step.
Step 6: 3-Methylcrotonyl-CoA => 3-Methylglutaconyl-CoA. ATP + 3-Methylcrotonyl-CoA + HCO3- <=> ADP + Orthophosphate + 3-Methylglutaconyl-CoA (R04138, EC 6.4.1.4). Catalysed by 3-methylcrotonyl-CoA carboxylase beta subunit: H9L23_12885.
Step 7: 3-Methylglutaconyl-CoA <=> (S)-3-Hydroxy-3-methylglutaryl-CoA. (S)-3-Hydroxy-3-methylglutaryl-CoA <=> 3-Methylglutaconyl-CoA + H2O (R02085, EC 4.2.1.18). Catalysed by methylglutaconyl-CoA hydratase: H9L23_10925.
Step 8: (S)-3-Hydroxy-3-methylglutaryl-CoA => Acetoacetate. (S)-3-Hydroxy-3-methylglutaryl-CoA <=> Acetyl-CoA + Acetoacetate (R01360, EC 4.1.3.4). Catalysed by hydroxymethylglutaryl-CoA lyase: H9L23_14320.

Propanoyl-CoA metabolism, propanoyl-CoA => succinyl-CoA (module M00741, partly present):
Step 1: Propanoyl-CoA => (S)-Methylmalonyl-CoA. ATP + Propanoyl-CoA + HCO3- <=> ADP + Orthophosphate + (S)-Methylmalonyl-CoA (R01859, EC 6.4.1.3). Catalysed by propionyl-CoA carboxylase beta subunit: H9L23_17955.
Step 2: (S)-Methylmalonyl-CoA <=> (R)-Methylmalonyl-CoA. (R)-Methylmalonyl-CoA <=> (S)-Methylmalonyl-CoA (R02765, EC 5.1.99.1). Catalysed by methylmalonyl-CoA/ethylmalonyl-CoA epimerase: mce (H9L23_13035).
Step 3: (R)-Methylmalonyl-CoA <=> Succinyl-CoA (R00833, EC 5.4.99.2). Catalysed by methylmalonyl-CoA mutase, N-terminal domain: H9L23_00045; methylmalonyl-CoA mutase, C-terminal domain: H9L23_21065.

Further reactions:
* L-Leucine <=> 4-Methyl-2-oxopentanoate. L-Leucine + H2O + NAD+ <=> 4-Methyl-2-oxopentanoate + Ammonia + NADH + H+ (R01088, EC 1.4.1.9). Catalysed by leucine dehydrogenase: H9L23_14465.
* 3-Methyl-2-oxobutanoic acid + Thiamin diphosphate => 2-Methyl-1-hydroxypropyl-ThPP. 3-Methyl-2-oxobutanoic acid + Thiamin diphosphate <=> 2-Methyl-1-hydroxypropyl-ThPP + CO2 (R07599, EC 1.2.4.4). Catalysed by 2-oxoisovalerate dehydrogenase E1 component: H9L23_19640.
* 2-Methyl-1-hydroxypropyl-ThPP + Enzyme N6-(lipoyl)lysine <=> [Dihydrolipoyllysine-residue (2-methylpropanoyl)transferase] S-(2-methylpropanoyl)dihydrolipoyllysine + Thiamin diphosphate (R07600, EC 1.2.4.4). Catalysed by 2-oxoisovalerate dehydrogenase E1 component: H9L23_19640.
* (S)-3-Methyl-2-oxopentanoic acid + Thiamin diphosphate => 2-Methyl-1-hydroxybutyl-ThPP. (S)-3-Methyl-2-oxopentanoic acid + Thiamin diphosphate <=> 2-Methyl-1-hydroxybutyl-ThPP + CO2 (R07603, EC 1.2.4.4). Catalysed by 2-oxoisovalerate dehydrogenase E1 component: H9L23_19640.
* Enzyme N6-(lipoyl)lysine + 2-Methyl-1-hydroxybutyl-ThPP => [Dihydrolipoyllysine-residue (2-methylpropanoyl)transferase] S-(2-methylbutanoyl)dihydrolipoyllysine + Thiamin diphosphate. 2-Methyl-1-hydroxybutyl-ThPP + Enzyme N6-(lipoyl)lysine <=> [Dihydrolipoyllysine-residue (2-methylpropanoyl)transferase] S-(2-methylbutanoyl)dihydrolipoyllysine + Thiamin diphosphate (R07604, EC 1.2.4.4). Catalysed by 2-oxoisovalerate dehydrogenase E1 component: H9L23_19640.
* 2-Methylacetoacetyl-CoA => Propanoyl-CoA + Acetyl-CoA. Propanoyl-CoA + Acetyl-CoA <=> CoA + 2-Methylacetoacetyl-CoA (R00927, EC 2.3.1.16). Catalysed by acetyl-CoA acyltransferase: H9L23_18850.
* Acetyl-CoA <=> Acetoacetyl-CoA. 2 Acetyl-CoA <=> CoA + Acetoacetyl-CoA (R00238, EC 2.3.1.16, 2.3.1.9). Catalysed by acetyl-CoA C-acetyltransferase: H9L23_07495; acetyl-CoA acyltransferase: H9L23_18850.
* (S)-3-Hydroxyisobutyrate <=> (S)-Methylmalonate semialdehyde. (S)-3-Hydroxyisobutyrate + NAD+ <=> (S)-Methylmalonate semialdehyde + NADH + H+ (R05066, EC 1.1.1.31). Catalysed by 3-hydroxyisobutyrate dehydrogenase: H9L23_01610.
* (S)-Methylmalonate semialdehyde => Methylmalonate. (S)-Methylmalonate semialdehyde + NAD+ + H2O <=> Methylmalonate + NADH + H+ (R03869, EC 1.2.1.3). Catalysed by aldehyde dehydrogenase (NAD+): H9L23_22335.
* Acetoacetate <=> Acetoacetyl-CoA. Succinyl-CoA + Acetoacetate <=> Succinate + Acetoacetyl-CoA (R00410, EC 2.8.3.5). Catalysed by 3-oxoacid CoA-transferase subunit A: H9L23_07320; 3-oxoacid CoA-transferase subunit B: H9L23_07325.
* L-Valine <=> 3-Methyl-2-oxobutanoic acid. L-Valine + 2-Oxoglutarate <=> 3-Methyl-2-oxobutanoic acid + L-Glutamate (R01214, EC 2.6.1.42). Catalysed by branched-chain amino acid aminotransferase: H9L23_15755, ilvE, H9L23_23640.
* L-Valine <=> 3-Methyl-2-oxobutanoic acid. L-Valine + H2O + NAD+ <=> 3-Methyl-2-oxobutanoic acid + Ammonia + NADH + H+ (R01434, EC 1.4.1.9). Catalysed by leucine dehydrogenase: H9L23_14465.
* L-Isoleucine <=> (S)-3-Methyl-2-oxopentanoic acid. L-Isoleucine + 2-Oxoglutarate <=> (S)-3-Methyl-2-oxopentanoic acid + L-Glutamate (R02199, EC 2.6.1.42). Catalysed by branched-chain amino acid aminotransferase: H9L23_15755, ilvE, H9L23_23640.
